Organism: Spirodela polyrhiza
Source: PlantRegMap
Method: promoter scan with the factor's binding motif, no further support

Genes with the motif in their promoter (220):
Spipo3G0108400 Spipo0G0169700 Spipo9G0020200 Spipo12G0035400 Spipo3G0040500 Spipo17G0029200 Spipo6G0025600 Spipo7G0065000 Spipo13G0009800 Spipo13G0012200 Spipo14G0047800 Spipo2G0100300 Spipo5G0043200 Spipo4G0026000 Spipo10G0015600 Spipo10G0020400 Spipo1G0077700 Spipo0G0176800 Spipo9G0037600 Spipo2G0105100 Spipo2G0070800 Spipo22G0022600 Spipo12G0036200 Spipo29G0006400 Spipo23G0030800
Spipo5G0032400 Spipo8G0029700 Spipo0G0121600 Spipo2G0059800 Spipo23G0005100 Spipo27G0016800 Spipo6G0076800 Spipo15G0027000 Spipo3G0103100 Spipo31G0000200 Spipo3G0049000 Spipo0G0172000 Spipo0G0038200 Spipo1G0048900 Spipo16G0014000 Spipo18G0037100 Spipo7G0011500 Spipo2G0116800 Spipo10G0029600 Spipo14G0010600 Spipo13G0012300 Spipo4G0106900 Spipo28G0025000 Spipo12G0000100 Spipo14G0010700
Spipo2G0016900 Spipo9G0023000 Spipo10G0000800 Spipo12G0003800 Spipo3G0112600 Spipo6G0063200 Spipo4G0050300 Spipo11G0006900 Spipo12G0021400 Spipo6G0008400 Spipo13G0025000 Spipo1G0043600 Spipo5G0037600 Spipo29G0003500 Spipo4G0057900 Spipo4G0094900 Spipo13G0036400 Spipo15G0000500 Spipo9G0006200 Spipo3G0015800 Spipo23G0031600 Spipo12G0046900 Spipo16G0035000 Spipo11G0043100 Spipo6G0057600
Spipo3G0015700 Spipo14G0016800 Spipo4G0094100 Spipo1G0024100 Spipo11G0051900 Spipo4G0033600 Spipo0G0179300 Spipo4G0047600 Spipo32G0004800 Spipo25G0015600 Spipo25G0001400 Spipo19G0006200 Spipo2G0101800 Spipo2G0107800 Spipo23G0017400 Spipo0G0030500 Spipo0G0173100 Spipo31G0002700 Spipo12G0046100 Spipo5G0002000 Spipo0G0033800 Spipo6G0074600 Spipo2G0024800 Spipo11G0016600 Spipo4G0002800
Spipo2G0104400 Spipo29G0009900 Spipo0G0031500 Spipo19G0011000 Spipo29G0012800 Spipo17G0000300 Spipo2G0069200 Spipo4G0097000 Spipo12G0002800 Spipo5G0051300 Spipo29G0006600 Spipo3G0080500 Spipo18G0028200 Spipo27G0016900 Spipo21G0018900 Spipo0G0187300 Spipo2G0058000 Spipo9G0061100 Spipo3G0028400 Spipo3G0023300 Spipo19G0030700 Spipo7G0011600 Spipo0G0074500 Spipo22G0007900 Spipo5G0053000
Spipo29G0026100 Spipo6G0042900 Spipo17G0014000 Spipo24G0011300 Spipo7G0060100 Spipo6G0060100 Spipo29G0026000 Spipo9G0004100 Spipo8G0049600 Spipo4G0040700 Spipo2G0067400 Spipo28G0016700 Spipo5G0062000 Spipo2G0042900 Spipo2G0125300 Spipo15G0045500 Spipo10G0026300 Spipo2G0013300 Spipo0G0173800 Spipo17G0037100 Spipo16G0034200 Spipo1G0077200 Spipo25G0003600 Spipo1G0053500 Spipo7G0051400
Spipo0G0014300 Spipo24G0015600 Spipo29G0028300 Spipo6G0013100 Spipo4G0033500 Spipo0G0002100 Spipo9G0051400 Spipo23G0033700 Spipo17G0015300 Spipo20G0008700 Spipo24G0018200 Spipo5G0032500 Spipo10G0035500 Spipo3G0103200 Spipo31G0012800 Spipo1G0061600 Spipo12G0037200 Spipo0G0125600 Spipo11G0048300 Spipo9G0022800 Spipo15G0020300 Spipo10G0009600 Spipo23G0030700 Spipo6G0012000 Spipo3G0041900
Spipo1G0038300 Spipo17G0014500 Spipo4G0068800 Spipo17G0036400 Spipo12G0051000 Spipo12G0037100 Spipo14G0014300 Spipo0G0113800 Spipo6G0014300 Spipo13G0026800 Spipo2G0071800 Spipo9G0043100 Spipo16G0019200 Spipo3G0104400 Spipo22G0038700 Spipo17G0010200 Spipo5G0056200 Spipo2G0024600 Spipo1G0090700 Spipo0G0130400 Spipo9G0045900 Spipo4G0009300 Spipo4G0009200 Spipo0G0085500 Spipo23G0031200
Spipo0G0005900 Spipo12G0060700 Spipo11G0049600 Spipo2G0010100 Spipo14G0013900 Spipo18G0000900 Spipo24G0004600 Spipo3G0002500 Spipo17G0015500 Spipo11G0016900 Spipo1G0053600 Spipo9G0003800 Spipo3G0112700 Spipo2G0107300 Spipo8G0025600 Spipo4G0001300 Spipo11G0058600 Spipo4G0100700 Spipo12G0015400 Spipo13G0012400

Regulon: Spipo8G0052300 targets
